Thiamine diphosphate biosynthesis in Pedobacter kyonggii

Class: Cofactor biosynthesis. Proteins placed by automatic annotation (unreviewed entries).

Sub-pathway: thiamine phosphate from 4-amino-2-methyl-5-diphosphomethylpyrimidine and 4-methyl-5-(2-phosphoethyl)-thiazole
Step 1 of 1: thiamine phosphate synthase (EC 2.5.1.3). Genes: thiE (EYS08_07360, A0A4Q9HF17)
  4-methyl-5-(2-phosphooxyethyl)-thiazole + 4-amino-2-methyl-5-(diphosphooxymethyl)pyrimidine + H(+) = thiamine phosphate + diphosphate [RHEA:22328]
  2-(2-carboxy-4-methylthiazol-5-yl)ethyl phosphate + 4-amino-2-methyl-5-(diphosphooxymethyl)pyrimidine + 2 H(+) = thiamine phosphate + CO2 + diphosphate [RHEA:47848]
  2-[(2R,5Z)-2-carboxy-4-methylthiazol-5(2H)-ylidene]ethyl phosphate + 4-amino-2-methyl-5-(diphosphooxymethyl)pyrimidine + 2 H(+) = thiamine phosphate + CO2 + diphosphate [RHEA:47844]
Step 1 of 1: thiamine phosphate synthase (EC 2.5.1.3). Genes: thiE (EYS08_07230, A0A4Q9HEG1)
  2-[(2R,5Z)-2-carboxy-4-methylthiazol-5(2H)-ylidene]ethyl phosphate + 4-amino-2-methyl-5-(diphosphooxymethyl)pyrimidine + 2 H(+) = thiamine phosphate + CO2 + diphosphate [RHEA:47844]
  4-methyl-5-(2-phosphooxyethyl)-thiazole + 4-amino-2-methyl-5-(diphosphooxymethyl)pyrimidine + H(+) = thiamine phosphate + diphosphate [RHEA:22328]
  2-(2-carboxy-4-methylthiazol-5-yl)ethyl phosphate + 4-amino-2-methyl-5-(diphosphooxymethyl)pyrimidine + 2 H(+) = thiamine phosphate + CO2 + diphosphate [RHEA:47848]

Sub-pathway: thiamine diphosphate from thiamine phosphate
Step 1 of 1: thiamine-phosphate kinase (EC 2.7.4.16). Genes: thiL (EYS08_20450, A0A4Q9H8M4)
  thiamine phosphate + ATP = thiamine diphosphate + ADP [RHEA:15913]

Not placed at a step:
Member: phosphomethylpyrimidine synthase (EC 4.1.99.17). Genes: thiC (EYS08_07240, A0A4Q9HF00)
  5-amino-1-(5-phospho-beta-D-ribosyl)imidazole + S-adenosyl-L-methionine = 4-amino-2-methyl-5-(phosphooxymethyl)pyrimidine + CO + 5'-deoxyadenosine + formate + L-methionine + 3 H(+) [RHEA:24840]
Member: thiazole synthase (EC 2.8.1.10). Genes: thiG (EYS08_07225, A0A4Q9HEA5)
  [ThiS sulfur-carrier protein]-C-terminal-Gly-aminoethanethioate + 2-iminoacetate + 1-deoxy-D-xylulose 5-phosphate = [ThiS sulfur-carrier protein]-C-terminal Gly-Gly + 2-[(2R,5Z)-2-carboxy-4-methylthiazol-5(2H)-ylidene]ethyl phosphate + 2 H2O + H(+) [RHEA:26297]
